A KEGG organism pathway
Organism: Thioalkalivibrio nitratireducens (Prokaryotes > Bacteria > other Gammaproteobacteria > Thioalkalivibrio)
The steps and any description are KEGG's general ones. This genome's genes are matched to them by orthology.

Interactions and regulation (reference wiring, genes placed by orthology):
* phbH_[H] activates manX_[C] by phosphorylation.
* manX_[C] is linked to D-Mannose 6-phosphate (relation type not given).
* D-Mannose is linked to manX_[C] (relation type not given).
* Nitrogen is linked to ptsN_[H] (relation type not given).

Genes:
* phbH_[H] (TVNIR_2648): Phosphocarrier protein, nitrogen regulation associated [K02784]
* manX_[C] (TVNIR_2647): PTS system fructose subfamily IIA component [K02793; EC 2.7.1.191]
* ptsP_[H] (TVNIR_3448): phosphoenolpyruvate-protein phosphotransferase with GAF domain, PtsP [K08484; EC 2.7.3.9]
* ptsN_[H] (TVNIR_2644): PTS system nitrogen-specific IIA component, PtsN [K02806; EC 2.7.1.-]

The pathway described above: Phosphotransferase system (PTS) - Thioalkalivibrio nitratireducens
KEGG pathway tni02060
Class: Environmental Information Processing > Membrane transport
